Organism: Punica granatum
Source: MapMan bin assignment (PLAZA 5.0)

Genes assigned to this bin (1):
- PGR142G2805

MapMan bin: Protein translocation > endoplasmic reticulum > GET post-translational insertion system > GET4-GET5 scaffold subcomplex > GET3-recruitment component GET4
Identifier: 23.3.2.3.1
Parent bin: Protein translocation > endoplasmic reticulum > GET post-translational insertion system > GET4-GET5 scaffold subcomplex
